One subsystem of 2490857.3 (emmamglass/ProbioticsAndWomensHealth), a genome-scale metabolic model of Lautropia dentalis: 15 reactions and 12 genes.
The model file names no subsystems; reactions are grouped by the subsystem or pathway that their identifiers have in BiGG, VMH, KEGG or MetaCyc, so a group may be only a fragment of its pathway.
The model names genes by KEGG entries, such as lmir:NCTC12852_00987. These are probably homologs, not this organism's own genes.

- 5-Formyltetrahydrofolate + H+ -> 5-10-Methenyltetrahydrofolate + H2O in the cytosol. RXN-6321 (EC 2.1.2.10), encoded by lmir:NCTC12852_00987 or hje:HacjB3_13565.
- N-Formyl-GAR + 2 H+ + Tetrahydrofolate <-> H2O + 5-10-Methenyltetrahydrofolate + GAR in the cytosol. N2-Formyl-N1-(5-phospho-D-ribosyl)glycinamide formyltransferase (EC 2.1.2.2), encoded by lmir:NCTC12852_02242 or pbj:VN24_06835.
- H+ + 10-Formyltetrahydrofolate <-> H2O + 5-10-Methenyltetrahydrofolate in the cytosol. Methenyltetrahydrofolate Cyclohydrolase (EC 3.5.4.9), encoded by lmir:NCTC12852_02006.
- NADPH + 5-10-Methenyltetrahydrofolate <-> NADP + 5-10-Methylenetetrahydrofolate in the cytosol. Methylenetetrahydrofolate Dehydrogenase (Nadp+) (EC 1.5.1.5), encoded by lmir:NCTC12852_02006.
- NADH + H+ + 5-10-Methylenetetrahydrofolate <-> NAD + 5-Methyltetrahydrofolate in the cytosol. 5-Methyltetrahydrofolate:Nad+ Oxidoreductase (EC 1.5.1.20), encoded by lmir:NCTC12852_00331.
- NADPH + H+ + 5-10-Methylenetetrahydrofolate <-> NADP + 5-Methyltetrahydrofolate in the cytosol. 5,10-methylenetetrahydrofolate reductase (FADH)-(NADP) (EC 1.5.1.20), encoded by lmir:NCTC12852_00331.
- ATP + 5-Formyltetrahydrofolate -> ADP + Phosphate + 5-10-Methenyltetrahydrofolate in the cytosol. 5-Formyltetrahydrofolate Cyclo-Ligase (EC 6.3.3.2), encoded by lpil:LIP_0154.
- Folate + 2 NADPH + 2 H+ <-> 2 NADP + Tetrahydrofolate in the cytosol. 5,6,7,8-Tetrahydrofolate:Nadp+ Oxidoreductase (EC 1.5.1.3), encoded by this:HZT40_08735 or lmir:NCTC12852_01449.
- NADP + Tetrahydrofolate <-> NADPH + H+ + Dihydrofolate in the cytosol. 5,6,7,8-tetrahydrofolate:NADP+ oxidoreductase (EC 1.5.1.3), encoded by this:HZT40_08735 or lmir:NCTC12852_01449.
- Dihydrofolate + NAD <-> NADH + H+ + Folate in the cytosol. Dihydrofolate:NAD+ oxidoreductase (EC 1.5.1.3), encoded by this:HZT40_08735 or lmir:NCTC12852_01449.
- 2 NAD + Tetrahydrofolate <-> 2 NADH + 2 H+ + Folate in the cytosol. 5,6,7,8-Tetrahydrofolate:NAD+ oxidoreductase (EC 1.5.1.3), encoded by this:HZT40_08735 or lmir:NCTC12852_01449.
- NADP + Dihydrofolate <-> NADPH + H+ + Folate in the cytosol. Dihydrofolate:NADP+ oxidoreductase (EC 1.5.1.3), encoded by this:HZT40_08735 or lmir:NCTC12852_01449.
- NADH + H+ + Dihydrofolate <-> NAD + Tetrahydrofolate in the cytosol. 5,6,7,8-Tetrahydrofolate:NAD+ oxidoreductase (EC 1.5.1.3), encoded by this:HZT40_08735 or lmir:NCTC12852_01449.
- L-Methionyl-tRNA + 10-Formyltetrahydrofolate <-> N-Formylmethionyl-tRNA + H+ + Tetrahydrofolate in the cytosol. 10-Formyltetrahydrofolate:L-methionyl-tRNA N-formyltransferase (EC 2.1.2.9), encoded by thef:E1B22_08265 or lmir:NCTC12852_00501.
- ATP + Formate + Tetrahydrofolate <-> ADP + Phosphate + 10-Formyltetrahydrofolate in the cytosol. Formate--Tetrahydrofolate Ligase (EC 6.3.4.3), encoded by lmir:NCTC12852_02049.

Genes: this:HZT40_08735, lmir:NCTC12852_01449, lmir:NCTC12852_00987, hje:HacjB3_13565, lmir:NCTC12852_02242, pbj:VN24_06835, lmir:NCTC12852_00331, thef:E1B22_08265, lmir:NCTC12852_00501, lmir:NCTC12852_02006, lmir:NCTC12852_02049, lpil:LIP_0154

Subsystem: One carbon pool by folate